One subsystem of EMBL GEMs Belliella pelovolcani DSM 46698, a genome-scale metabolic model of Belliella pelovolcani DSM 46698: 12 reactions and 12 genes.
The model file names no subsystems; reactions are grouped by the subsystem or pathway that their identifiers have in BiGG, VMH, KEGG or MetaCyc, so a group may be only a fragment of its pathway.

1. Dihydrofolate reductase
   7,8-Dihydrofolate + Nicotinamide adenine dinucleotide phosphate ⇌ Nicotinamide adenine dinucleotide phosphate - reduced + Folate  (cytosol)
   Genes: WP_076502705.1

2. Glycolaldehyde dehydrogenase, EC 1.2.1.21
   Glycolaldehyde + H2O + Nicotinamide adenine dinucleotide → Glycolate + 2 H+ + Nicotinamide adenine dinucleotide - reduced  (cytosol)
   Genes: WP_076502599.1 or WP_076502730.1

3. 2-amino-4-hydroxy-6-hydroxymethyldihydropteridine diphosphokinase
   ATP + 2 Amino 4 hydroxy 6 hydroxymethyl 7 8 dihydropteridine → AMP + H+ + 2 Amino 4 hydroxy 6 hydroxymethyl 7 8 dihydropteridine diphosphate  (cytosol)
   Genes: WP_076502315.1

4. Dihydropteroate synthase, EC 2.5.1.15
   4-Aminobenzoate + 2 Amino 4 hydroxy 6 hydroxymethyl 7 8 dihydropteridine diphosphate → Dihydropteroate + Diphosphate  (cytosol)
   Genes: WP_076500695.1

5. Methylenetetrahydrofolate dehydrogenase (NADP), EC 1.5.1.5
   5,10-Methylenetetrahydrofolate + Nicotinamide adenine dinucleotide phosphate ⇌ 5,10-Methenyltetrahydrofolate + Nicotinamide adenine dinucleotide phosphate - reduced  (cytosol)
   Genes: WP_076502486.1

6. Methenyltetrahydrofolate cyclohydrolase, EC 3.5.4.9
   H2O + 5,10-Methenyltetrahydrofolate ⇌ 10-Formyltetrahydrofolate + H+  (cytosol)
   Genes: WP_076499178.1 or WP_076502486.1

7. Formyltetrahydrofolate deformylase, EC 3.5.1.10
   10-Formyltetrahydrofolate + H2O → Formate + H+ + 5,6,7,8-Tetrahydrofolate  (cytosol)
   Genes: WP_076498331.1

8. Formate-tetrahydrofolate ligase, EC 6.3.4.3
   ATP + Formate + 5,6,7,8-Tetrahydrofolate → 10-Formyltetrahydrofolate + ADP + Phosphate  (cytosol)
   Genes: WP_076499178.1

9. Tetrahydrofolate aminomethyltransferase, EC 2.1.2.10
   H2O + 5,10-Methenyltetrahydrofolate → 5-Formyltetrahydrofolate + H+  (cytosol)
   Genes: WP_076498553.1

10. Aminomethyltransferase, EC 2.1.2.10
   5-Formyltetrahydrofolate + H+ → H2O + 5,10-Methenyltetrahydrofolate  (cytosol)
   Genes: WP_076502587.1

11. Methylenetetrahydrofolate dehydrogenase  NAD, EC 1.5.1.15
   5,10-Methylenetetrahydrofolate + Nicotinamide adenine dinucleotide → 5,10-Methenyltetrahydrofolate + Nicotinamide adenine dinucleotide - reduced  (cytosol)
   Genes: WP_076498446.1

12. 5 10 methylenetetrahydrofolatereductase  NADPH, EC 1.5.1.20
   2 H+ + 5,10-Methylenetetrahydrofolate + Nicotinamide adenine dinucleotide phosphate - reduced → 5-Methyltetrahydrofolate + Nicotinamide adenine dinucleotide phosphate  (cytosol)
   Genes: WP_076502718.1

Genes: WP_076502705.1, WP_076500695.1, WP_076502587.1, WP_076498331.1, WP_076499178.1, WP_076502599.1, WP_076502730.1, WP_076502315.1, WP_076502486.1, WP_076498446.1, WP_076502718.1, WP_076498553.1

Subsystem: Folate Metabolism